Enterobactin biosynthesis in Martinezella lusitana

Class: Siderophore biosynthesis. Proteins placed by automatic annotation (unreviewed entries).

Member. Genes: GA0061101_1153 (A0A1C3WQ09)
  apo-[peptidyl-carrier protein] + CoA = holo-[peptidyl-carrier protein] + adenosine 3',5'-bisphosphate + H(+) [RHEA:46228]
  apo-[aryl-carrier protein] + CoA = holo-[aryl-carrier protein] + adenosine 3',5'-bisphosphate + H(+) [RHEA:48404]
